Pathway: Virion - Ebolavirus, Lyssavirus and Morbillivirus - Styela clava (leathery sea squirt)
KEGG pathway sclv03265
Organism: Styela clava (leathery sea squirt) (Eukaryotes > Animals > other Chordates > Tunicates)
Derived from the reference map by orthology, which does not show that the pathway is active here.
Class: Genetic Information Processing > Information processing in viruses

[Genes]
* 120330689: NPC intracellular cholesterol transporter 1-like [K12385]
* 120342171: acetylcholine receptor subunit alpha-1-A-like [K04803]
* 120325633: neural cell adhesion molecule 2-like isoform X1 [K06491]
* 120343349: uncharacterized protein LOC120343349 [K06491]
